Succinyl-CoA degradation in Trichechus manatus latirostris

Class: Ketone metabolism. Proteins placed by automatic annotation (unreviewed entries).

Sub-pathway: acetoacetyl-CoA from succinyl-CoA
Step 1 of 1: 3-oxoacid CoA-transferase (EC 2.8.3.5). Genes: OXCT1 (A0A2Y9E7N4), LOC105756036 (A0A2Y9FV30), LOC105756037 (A0A2Y9FVC8)
  a 3-oxo acid + succinyl-CoA = a 3-oxoacyl-CoA + succinate [RHEA:24564]
  acetoacetate + succinyl-CoA = acetoacetyl-CoA + succinate [RHEA:25480]
